# Non-homologous end-joining - Leptinotarsa decemlineata (Colorado potato beetle)
KEGG pathway ldc03450
Organism: Leptinotarsa decemlineata (Colorado potato beetle) (Eukaryotes > Animals > Insects > Coleoptera)
The steps and any description are KEGG's general ones. This genome's genes are matched to them by orthology.
Class: Genetic Information Processing > Replication and repair

## Genes
111503835: uncharacterized protein LOC111503835 [K10885]
Snm1 (111509279): protein artemis [K10887; EC 3.1.-.-]
111504118: DNA-dependent protein kinase catalytic subunit-like [K06642; EC 2.7.11.1]
DNAlig4 (111517919): DNA ligase 4 isoform X1 [K10777; EC 6.5.1.1]
111506262: DNA repair protein XRCC4-like [K10886]
111512590: uncharacterized protein LOC111512590 [K10980]
rad50 (111518122): DNA repair protein RAD50 [K10866; EC 3.6.-.-]
mre11 (111507215): double-strand break repair protein MRE11 [K10865]
Fen1 (111516370): flap endonuclease 1 [K04799; EC 3.1.-.-]
